# Base excision repair - Streptomyces violaceoruber
KEGG pathway svu03410
Organism: Streptomyces violaceoruber (Prokaryotes > Bacteria > Actinomycetota > Streptomyces)
Genes are placed on KEGG's reference pathway by orthology. The organism may not use every step.
Class: Genetic Information Processing > Replication and repair

Base excision repair (BER) is the predominant DNA damage repair pathway for the processing of small base lesions, derived from oxidation and alkylation damages. BER is normally defined as DNA repair initiated by lesion-specific DNA glycosylases and completed by either of the two sub-pathways: short-patch BER where only one nucleotide is replaced and long-patch BER where 2-13 nucleotides are replaced. Each sub-pathway of BER relies on the formation of protein complexes that assemble at the site of the DNA lesion and facilitate repair in a coordinated fashion. This process of complex formation appears to provide an increase in specificity and efficiency to the BER pathway, thereby facilitating the maintenance of genome integrity by preventing the accumulation of highly toxic repair intermediates.

## Genes
* B1H20_15070: endonuclease III [K10773; EC 3.2.2.-, 4.2.99.18]
* B1H20_02100: uracil-DNA glycosylase [K03648; EC 3.2.2.27]
* B1H20_03415: uracil-DNA glycosylase [K03648; EC 3.2.2.27]
* B1H20_19920: adenine glycosylase [K03575; EC 3.2.2.31]
* B1H20_05980: 3-methyladenine DNA glycosylase [K03652; EC 3.2.2.21]
* B1H20_26525: DNA-formamidopyrimidine glycosylase [K10563; EC 3.2.2.23, 4.2.99.18]
* B1H20_32400: endonuclease VIII [K10563; EC 3.2.2.23, 4.2.99.18]
* B1H20_10140: DNA glycosylase [K05522; EC 3.2.2.-, 4.2.99.18]
* B1H20_27265: DNA glycosylase [K05522; EC 3.2.2.-, 4.2.99.18]
* B1H20_29205: AraC family transcriptional regulator [K13529; EC 3.2.2.21]
* B1H20_30295: DNA-3-methyladenine glycosylase [K13529; EC 3.2.2.21]
* B1H20_24080: DNA-3-methyladenine glycosylase I [K01246; EC 3.2.2.20]
* B1H20_03175: mismatch-specific DNA-glycosylase [K03649; EC 3.2.2.28]
* B1H20_13260: exodeoxyribonuclease III [K01142; EC 3.1.11.2]
* B1H20_29680: exodeoxyribonuclease III [K01142; EC 3.1.11.2]
* B1H20_07470: endonuclease IV [K01151; EC 3.1.21.2]
* B1H20_06800: DNA polymerase I [K02335; EC 2.7.7.7]
* B1H20_25940: DNA ligase (NAD(+)) LigA [K01972; EC 6.5.1.2]
* B1H20_30545: DNA ligase (NAD(+)) LigA [K01972; EC 6.5.1.2]
